3-deoxy-D-manno-octulosonate biosynthesis in Malikia granosa

Class: Carbohydrate biosynthesis. Proteins placed by automatic annotation (unreviewed entries).

Sub-pathway: 3-deoxy-D-manno-octulosonate from D-ribulose 5-phosphate
Step 2 of 3: 3-deoxy-8-phosphooctulonate synthase (EC 2.5.1.55). Genes: kdsA (C6P64_10185, A0A2S9K4N4)
  D-arabinose 5-phosphate + phosphoenolpyruvate + H2O = 3-deoxy-alpha-D-manno-2-octulosonate-8-phosphate + phosphate [RHEA:14053]
